Organism: Kribbella capetownensis. Proteins placed by automatic annotation (unreviewed entries).

Sub-pathway: 5-aminolevulinate from L-glutamyl-tRNA(Glu)
Step 1 of 2: glutamyl-tRNA reductase (EC 1.2.1.70). Genes: hemA (E0H75_08585, A0A4R0K1A5)
  (S)-4-amino-5-oxopentanoate + tRNA(Glu) + NADP(+) = L-glutamyl-tRNA(Glu) + NADPH + H(+) [RHEA:12344]
Step 2 of 2: glutamate-1-semialdehyde 2,1-aminomutase (EC 5.4.3.8). Genes: hemL (E0H75_08770, A0A4R0K6W3)
  (S)-4-amino-5-oxopentanoate = 5-aminolevulinate [RHEA:14265]

Sub-pathway: coproporphyrinogen-III from 5-aminolevulinate
Step 1 of 4: porphobilinogen synthase (EC 4.2.1.24). Genes: hemB (E0H75_08600, A0A4R0K4L3)
  2 5-aminolevulinate = porphobilinogen + 2 H2O + H(+) [RHEA:24064]
Step 4 of 4: uroporphyrinogen decarboxylase (EC 4.1.1.37). Genes: hemE (E0H75_15555, A0A4R0JQW5)
  uroporphyrinogen III + 4 H(+) = coproporphyrinogen III + 4 CO2 [RHEA:19865]

Pathway: protoporphyrin-IX biosynthesis (porphyrin-containing compound metabolism) in Kribbella capetownensis.
